Receptor: itgb3b
Organism: Danio rerio

Ligands in cell-cell communication lists:
1. adam15: listed by ConnectomeDB2025; inferred from the human pair; PMID 9516430, 9914169
2. adam23a: listed by ConnectomeDB2025; inferred from the human pair; PMID 10749942, 19549921
3. angptl3: listed by ConnectomeDB2025; inferred from the human pair; PMID 11877390
4. asgr1b: listed by ConnectomeDB2025; inferred from the human pair; PMID 22560905
5. ccl35.1: listed by ConnectomeDB2025; inferred from the human pair; PMID 23125415, 24789099
6. ccn1: listed by ConnectomeDB2025; inferred from the human pair; PMID 11287419, 9446626
7. ccn2a: listed by ConnectomeDB2025; inferred from the human pair; PMID 12695522
8. cd40lg: listed by ConnectomeDB2025; inferred from the human pair; PMID 11875495, 22461623, 31331973, 33571526
9. col18a1b: listed by ConnectomeDB2025; inferred from the human pair; PMID 12682293
10. col4a3: listed by ConnectomeDB2025; inferred from the human pair; PMID 10493512, 14610079
11. comp: listed by ConnectomeDB2025; inferred from the human pair; PMID 20033473
12. cxcl12a: listed by ConnectomeDB2025; inferred from the human pair; PMID 29301984
13. edil3a: listed by ConnectomeDB2025; inferred from the human pair; PMID 10196194, 28846069
14. egfl7: listed by ConnectomeDB2025; inferred from the human pair; PMID 29483510
15. fbln2: listed by ConnectomeDB2025; inferred from the human pair; PMID 10848816, 7543056
16. fbn1: listed by ConnectomeDB2025; inferred from the human pair; PMID 12807887, 17158881, 20686071
17. fga: listed by ConnectomeDB2025; inferred from the human pair; PMID 10747940, 15031111, 23551977
18. fgb: listed by ConnectomeDB2025; inferred from the human pair; PMID 15031111, 2018974, 23551977
19. fgf1a: listed by ConnectomeDB2025; inferred from the human pair; PMID 18441324, 20422052
20. fgf2: listed by ConnectomeDB2025; inferred from the human pair; PMID 28302677
21. fgg: listed by ConnectomeDB2025; inferred from the human pair; PMID 15031111, 15378069, 18710925, 23551977
22. fn1b: listed by ConnectomeDB2025; inferred from the human pair; PMID 15031111, 26631735, 28092265
23. hmgb1a: listed by ConnectomeDB2025; inferred from the human pair; PMID 20826760
24. igf1: listed by ConnectomeDB2025; inferred from the human pair; PMID 19578119
25. igf2a: listed by ConnectomeDB2025; inferred from the human pair; PMID 28873464
26. il1b: listed by ConnectomeDB2025; inferred from the human pair; PMID 29030430
27. l1camb: listed by ConnectomeDB2025; inferred from the human pair; PMID 9396761
28. lama4: listed by ConnectomeDB2025; inferred from the human pair; PMID 12454288
29. ly6m2: listed by ConnectomeDB2025; inferred from the human pair; PMID 11053440
30. mfge8a: listed by ConnectomeDB2025; inferred from the human pair; PMID 24441829
31. mhc1zca: listed by ConnectomeDB2025; inferred from the human pair; PMID 9813179
32. nid1b: listed by ConnectomeDB2025; inferred from the human pair; PMID 7797588, 8831898, 9686320
33. nrg1: listed by ConnectomeDB2025; inferred from the human pair; PMID 20682778
34. pecam1b: listed by ConnectomeDB2025; inferred from the human pair; PMID 7542249
35. postna: listed by ConnectomeDB2025; inferred from the human pair; PMID 12235007
36. ptn: listed by ConnectomeDB2025; inferred from the human pair; PMID 19141530
37. reln: listed by ConnectomeDB2025; inferred from the human pair; PMID 28943410
38. si:ch73-208g10.1: listed by ConnectomeDB2025; inferred from the human pair; PMID 15355350
39. spp1: listed by ConnectomeDB2025; inferred from the human pair; PMID 16005200, 7592829
40. tgm2b: listed by ConnectomeDB2025; inferred from the human pair; PMID 10684262
41. thbs1a: listed by ConnectomeDB2025; inferred from the human pair; PMID 9169439
42. thy1: listed by ConnectomeDB2025; inferred from the human pair; PMID 18346467, 29212879
43. tnca: listed by ConnectomeDB2025; inferred from the human pair; PMID 10747940, 7693733, 9314546
44. vtna: listed by ConnectomeDB2025; inferred from the human pair; PMID 11331280, 1692034, 1693626
45. vwf: listed by ConnectomeDB2025; inferred from the human pair; PMID 1737795, 18927433